UDP-alpha-D-glucuronate biosynthesis in Maribellus luteus

Class: Nucleotide-sugar biosynthesis. Proteins placed by automatic annotation (unreviewed entries).

Sub-pathway: UDP-alpha-D-glucuronate from UDP-alpha-D-glucose
Step 1 of 1: UDP-glucose 6-dehydrogenase (EC 1.1.1.22). Genes: D1614_13640 (A0A399SY94)
  UDP-alpha-D-glucose + 2 NAD(+) + H2O = UDP-alpha-D-glucuronate + 2 NADH + 3 H(+) [RHEA:23596]
